Organism: Physcomitrium patens
Source: MapMan bin assignment (MapMan store resource 542)

Recombinase (2):
pp3c17_14880v3.1 pp3c25_4870v3.1

Translocase (1):
pp3c19_21980v3.1

RecA-activity modulator (1):
pp3c19_18350v3.1

RecA-activity effector (1):
pp3c1_36770v3.1

Regulatory protein (2):
pp3c23_17640v3.1, pp3c8_22090v3.1

MapMan bin: Cell division > DNA replication > organelle machinery > genome stability maintenance
Identifier: 13.1.6.8
Parent bin: Cell division > DNA replication > organelle machinery
Child terms with annotated genes: Cell division > DNA replication > organelle machinery > genome stability maintenance > recombinase (RecA) (2); Cell division > DNA replication > organelle machinery > genome stability maintenance > DNA translocase (RecG) (1); Cell division > DNA replication > organelle machinery > genome stability maintenance > RecA-activity modulator (RecX) (1); Cell division > DNA replication > organelle machinery > genome stability maintenance > RecA-activity effector (RadA) (1); Cell division > DNA replication > organelle machinery > genome stability maintenance > regulatory protein (MSH1) (2)
